A KEGG organism pathway
Organism: Pyrococcus horikoshii (Prokaryotes > Archaea > Methanobacteriota > Pyrococcus)
The steps and any description are KEGG's general ones. This genome's genes are matched to them by orthology.

Interactions and regulation (reference wiring, genes placed by orthology):
* PH0671 [MMAB] activates Cob(II)alamin by binding.
* Cobamide coenzyme binds PH0274 [MMAA].

Genes:
* PH0671: 172aa long hypothetical protein [K00798; EC 2.5.1.17]
* PH0274: 317aa long hypothetical protein [K07588; EC 3.6.5.-]

This pathway is Cobalamin transport and metabolism - Pyrococcus horikoshii.
KEGG pathway pho04980
Class: Organismal Systems > Digestive system
